Organism: Aphidius gifuensis. Proteins placed by automatic annotation (unreviewed entries).

Member: 3-hydroxyacyl-[acyl-carrier-protein] dehydratase (EC 4.2.1.59); 3-oxoacyl-[acyl-carrier-protein] reductase (EC 1.1.1.100); beta-ketoacyl-[acyl-carrier-protein] synthase I (EC 2.3.1.41); enoyl-[acyl-carrier-protein] reductase (NADPH, Re-specific) (EC 1.3.1.39); enoyl-[acyl-carrier-protein] reductase (EC 1.3.1.104); oleoyl-[acyl-carrier-protein] hydrolase (EC 3.1.2.14); [acyl-carrier-protein] S-acetyltransferase (EC 2.3.1.38). Genes: HCN44_002897 (A0A834XQ37)
  a (3R)-hydroxyacyl-[ACP] = a (2E)-enoyl-[ACP] + H2O [RHEA:13097]
  (3R)-hydroxydecanoyl-[ACP] = (2E)-decenoyl-[ACP] + H2O [RHEA:41860]
  a (3R)-hydroxyacyl-[ACP] + NADP(+) = a 3-oxoacyl-[ACP] + NADPH + H(+) [RHEA:17397]
  a fatty acyl-[ACP] + malonyl-[ACP] + H(+) = a 3-oxoacyl-[ACP] + holo-[ACP] + CO2 [RHEA:22836]
  hexanoyl-[ACP] + malonyl-[ACP] + H(+) = 3-oxooctanoyl-[ACP] + holo-[ACP] + CO2 [RHEA:41836]
  decanoyl-[ACP] + malonyl-[ACP] + H(+) = 3-oxododecanoyl-[ACP] + holo-[ACP] + CO2 [RHEA:41868]
  octanoyl-[ACP] + malonyl-[ACP] + H(+) = 3-oxodecanoyl-[ACP] + holo-[ACP] + CO2 [RHEA:41852]
  tetradecanoyl-[ACP] + malonyl-[ACP] + H(+) = 3-oxohexadecanoyl-[ACP] + holo-[ACP] + CO2 [RHEA:41900]
  dodecanoyl-[ACP] + malonyl-[ACP] + H(+) = 3-oxotetradecanoyl-[ACP] + holo-[ACP] + CO2 [RHEA:41884]
  butanoyl-[ACP] + malonyl-[ACP] + H(+) = 3-oxohexanoyl-[ACP] + holo-[ACP] + CO2 [RHEA:41820]
  a 2,3-saturated acyl-[ACP] + NADP(+) = a (2E)-enoyl-[ACP] + NADPH + H(+) [RHEA:22564]
  (3R)-hydroxyhexadecanoyl-[ACP] = (2E)-hexadecenoyl-[ACP] + H2O [RHEA:41908]
  3-oxooctanoyl-[ACP] + NADPH + H(+) = (3R)-hydroxyoctanoyl-[ACP] + NADP(+) [RHEA:41840]
  (3R)-hydroxytetradecanoyl-[ACP] = (2E)-tetradecenoyl-[ACP] + H2O [RHEA:41892]
  3-oxohexanoyl-[ACP] + NADPH + H(+) = (3R)-hydroxyhexanoyl-[ACP] + NADP(+) [RHEA:41824]
  hexadecanoyl-[ACP] + malonyl-[ACP] + H(+) = 3-oxooctadecanoyl-[ACP] + holo-[ACP] + CO2 [RHEA:41916]
  (3R)-hydroxyoctanoyl-[ACP] = (2E)-octenoyl-[ACP] + H2O [RHEA:41844]
  3-oxobutanoyl-[ACP] + NADPH + H(+) = (3R)-hydroxybutanoyl-[ACP] + NADP(+) [RHEA:41804]
  (3R)-hydroxyhexanoyl-[ACP] = (2E)-hexenoyl-[ACP] + H2O [RHEA:41828]
  3-oxodecanoyl-[ACP] + NADPH + H(+) = (3R)-hydroxydecanoyl-[ACP] + NADP(+) [RHEA:41856]
  (3R)-hydroxybutanoyl-[ACP] = (2E)-butenoyl-[ACP] + H2O [RHEA:41808]
  (2E)-butenoyl-[ACP] + NADPH + H(+) = butanoyl-[ACP] + NADP(+) [RHEA:41812]
  3-oxohexadecanoyl-[ACP] + NADPH + H(+) = (3R)-hydroxyhexadecanoyl-[ACP] + NADP(+) [RHEA:41904]
  (3R)-hydroxydodecanoyl-[ACP] = (2E)-dodecenoyl-[ACP] + H2O [RHEA:41876]
  3-oxooctadecanoyl-[ACP] + NADPH + H(+) = (3R)-hydroxyoctadecanoyl-[ACP] + NADP(+) [RHEA:41920]
  (2E)-decenoyl-[ACP] + NADPH + H(+) = decanoyl-[ACP] + NADP(+) [RHEA:41864]
  (2E)-dodecenoyl-[ACP] + NADPH + H(+) = dodecanoyl-[ACP] + NADP(+) [RHEA:41880]
  hexadecanoyl-[ACP] + H2O = hexadecanoate + holo-[ACP] + H(+) [RHEA:41932]
  tetradecanoyl-[ACP] + H2O = tetradecanoate + holo-[ACP] + H(+) [RHEA:30123]
  (2E)-octadecenoyl-[ACP] + NADPH + H(+) = octadecanoyl-[ACP] + NADP(+) [RHEA:41928]
  (2E)-octenoyl-[ACP] + NADPH + H(+) = octanoyl-[ACP] + NADP(+) [RHEA:41848]
  (3R)-hydroxyoctadecanoyl-[ACP] = (2E)-octadecenoyl-[ACP] + H2O [RHEA:41924]
  (2E)-tetradecenoyl-[ACP] + NADPH + H(+) = tetradecanoyl-[ACP] + NADP(+) [RHEA:41896]
  holo-[ACP] + acetyl-CoA = acetyl-[ACP] + CoA [RHEA:41788]
  (2E)-hexenoyl-[ACP] + NADPH + H(+) = hexanoyl-[ACP] + NADP(+) [RHEA:41832]
  (2E)-hexadecenoyl-[ACP] + NADPH + H(+) = hexadecanoyl-[ACP] + NADP(+) [RHEA:41912]
  3-oxododecanoyl-[ACP] + NADPH + H(+) = (3R)-hydroxydodecanoyl-[ACP] + NADP(+) [RHEA:41872]
  acetyl-[ACP] + malonyl-[ACP] + H(+) = 3-oxobutanoyl-[ACP] + holo-[ACP] + CO2 [RHEA:41800]
  3-oxotetradecanoyl-[ACP] + NADPH + H(+) = (3R)-hydroxytetradecanoyl-[ACP] + NADP(+) [RHEA:41888]
Member: 3-hydroxyacyl-[acyl-carrier-protein] dehydratase (EC 4.2.1.59); 3-oxoacyl-[acyl-carrier-protein] reductase (EC 1.1.1.100); beta-ketoacyl-[acyl-carrier-protein] synthase I (EC 2.3.1.41); enoyl-[acyl-carrier-protein] reductase (NADPH, Re-specific) (EC 1.3.1.39); enoyl-[acyl-carrier-protein] reductase (EC 1.3.1.104); [acyl-carrier-protein] S-acetyltransferase (EC 2.3.1.38); oleoyl-[acyl-carrier-protein] hydrolase (EC 3.1.2.14). Genes: HCN44_007007 (A0A835CWW3)
  a (3R)-hydroxyacyl-[ACP] = a (2E)-enoyl-[ACP] + H2O [RHEA:13097]
  (3R)-hydroxydecanoyl-[ACP] = (2E)-decenoyl-[ACP] + H2O [RHEA:41860]
  a (3R)-hydroxyacyl-[ACP] + NADP(+) = a 3-oxoacyl-[ACP] + NADPH + H(+) [RHEA:17397]
  a fatty acyl-[ACP] + malonyl-[ACP] + H(+) = a 3-oxoacyl-[ACP] + holo-[ACP] + CO2 [RHEA:22836]
  octanoyl-[ACP] + malonyl-[ACP] + H(+) = 3-oxodecanoyl-[ACP] + holo-[ACP] + CO2 [RHEA:41852]
  decanoyl-[ACP] + malonyl-[ACP] + H(+) = 3-oxododecanoyl-[ACP] + holo-[ACP] + CO2 [RHEA:41868]
  dodecanoyl-[ACP] + malonyl-[ACP] + H(+) = 3-oxotetradecanoyl-[ACP] + holo-[ACP] + CO2 [RHEA:41884]
  hexanoyl-[ACP] + malonyl-[ACP] + H(+) = 3-oxooctanoyl-[ACP] + holo-[ACP] + CO2 [RHEA:41836]
  tetradecanoyl-[ACP] + malonyl-[ACP] + H(+) = 3-oxohexadecanoyl-[ACP] + holo-[ACP] + CO2 [RHEA:41900]
  butanoyl-[ACP] + malonyl-[ACP] + H(+) = 3-oxohexanoyl-[ACP] + holo-[ACP] + CO2 [RHEA:41820]
  a 2,3-saturated acyl-[ACP] + NADP(+) = a (2E)-enoyl-[ACP] + NADPH + H(+) [RHEA:22564]
  (3R)-hydroxyhexadecanoyl-[ACP] = (2E)-hexadecenoyl-[ACP] + H2O [RHEA:41908]
  (3R)-hydroxyoctanoyl-[ACP] = (2E)-octenoyl-[ACP] + H2O [RHEA:41844]
  3-oxohexadecanoyl-[ACP] + NADPH + H(+) = (3R)-hydroxyhexadecanoyl-[ACP] + NADP(+) [RHEA:41904]
  (3R)-hydroxydodecanoyl-[ACP] = (2E)-dodecenoyl-[ACP] + H2O [RHEA:41876]
  (2E)-butenoyl-[ACP] + NADPH + H(+) = butanoyl-[ACP] + NADP(+) [RHEA:41812]
  3-oxohexanoyl-[ACP] + NADPH + H(+) = (3R)-hydroxyhexanoyl-[ACP] + NADP(+) [RHEA:41824]
  hexadecanoyl-[ACP] + malonyl-[ACP] + H(+) = 3-oxooctadecanoyl-[ACP] + holo-[ACP] + CO2 [RHEA:41916]
  (3R)-hydroxybutanoyl-[ACP] = (2E)-butenoyl-[ACP] + H2O [RHEA:41808]
  3-oxobutanoyl-[ACP] + NADPH + H(+) = (3R)-hydroxybutanoyl-[ACP] + NADP(+) [RHEA:41804]
  (3R)-hydroxytetradecanoyl-[ACP] = (2E)-tetradecenoyl-[ACP] + H2O [RHEA:41892]
  (3R)-hydroxyhexanoyl-[ACP] = (2E)-hexenoyl-[ACP] + H2O [RHEA:41828]
  3-oxodecanoyl-[ACP] + NADPH + H(+) = (3R)-hydroxydecanoyl-[ACP] + NADP(+) [RHEA:41856]
  3-oxooctanoyl-[ACP] + NADPH + H(+) = (3R)-hydroxyoctanoyl-[ACP] + NADP(+) [RHEA:41840]
  (2E)-decenoyl-[ACP] + NADPH + H(+) = decanoyl-[ACP] + NADP(+) [RHEA:41864]
  (2E)-dodecenoyl-[ACP] + NADPH + H(+) = dodecanoyl-[ACP] + NADP(+) [RHEA:41880]
  3-oxooctadecanoyl-[ACP] + NADPH + H(+) = (3R)-hydroxyoctadecanoyl-[ACP] + NADP(+) [RHEA:41920]
  holo-[ACP] + acetyl-CoA = acetyl-[ACP] + CoA [RHEA:41788]
  3-oxododecanoyl-[ACP] + NADPH + H(+) = (3R)-hydroxydodecanoyl-[ACP] + NADP(+) [RHEA:41872]
  (2E)-octadecenoyl-[ACP] + NADPH + H(+) = octadecanoyl-[ACP] + NADP(+) [RHEA:41928]
  (2E)-tetradecenoyl-[ACP] + NADPH + H(+) = tetradecanoyl-[ACP] + NADP(+) [RHEA:41896]
  (2E)-hexenoyl-[ACP] + NADPH + H(+) = hexanoyl-[ACP] + NADP(+) [RHEA:41832]
  (2E)-hexadecenoyl-[ACP] + NADPH + H(+) = hexadecanoyl-[ACP] + NADP(+) [RHEA:41912]
  acetyl-[ACP] + malonyl-[ACP] + H(+) = 3-oxobutanoyl-[ACP] + holo-[ACP] + CO2 [RHEA:41800]
  3-oxotetradecanoyl-[ACP] + NADPH + H(+) = (3R)-hydroxytetradecanoyl-[ACP] + NADP(+) [RHEA:41888]
  hexadecanoyl-[ACP] + H2O = hexadecanoate + holo-[ACP] + H(+) [RHEA:41932]
  (2E)-octenoyl-[ACP] + NADPH + H(+) = octanoyl-[ACP] + NADP(+) [RHEA:41848]
  (3R)-hydroxyoctadecanoyl-[ACP] = (2E)-octadecenoyl-[ACP] + H2O [RHEA:41924]
  tetradecanoyl-[ACP] + H2O = tetradecanoate + holo-[ACP] + H(+) [RHEA:30123]
Member: 3-hydroxyacyl-[acyl-carrier-protein] dehydratase (EC 4.2.1.59); 3-oxoacyl-[acyl-carrier-protein] reductase (EC 1.1.1.100); beta-ketoacyl-[acyl-carrier-protein] synthase I (EC 2.3.1.41); enoyl-[acyl-carrier-protein] reductase (NADPH, Re-specific) (EC 1.3.1.39); enoyl-[acyl-carrier-protein] reductase (EC 1.3.1.104); [acyl-carrier-protein] S-acetyltransferase (EC 2.3.1.38); oleoyl-[acyl-carrier-protein] hydrolase (EC 3.1.2.14). Genes: HCN44_003670 (A0A834XJ31)
  a (3R)-hydroxyacyl-[ACP] = a (2E)-enoyl-[ACP] + H2O [RHEA:13097]
  (3R)-hydroxydecanoyl-[ACP] = (2E)-decenoyl-[ACP] + H2O [RHEA:41860]
  a (3R)-hydroxyacyl-[ACP] + NADP(+) = a 3-oxoacyl-[ACP] + NADPH + H(+) [RHEA:17397]
  a fatty acyl-[ACP] + malonyl-[ACP] + H(+) = a 3-oxoacyl-[ACP] + holo-[ACP] + CO2 [RHEA:22836]
  decanoyl-[ACP] + malonyl-[ACP] + H(+) = 3-oxododecanoyl-[ACP] + holo-[ACP] + CO2 [RHEA:41868]
  hexanoyl-[ACP] + malonyl-[ACP] + H(+) = 3-oxooctanoyl-[ACP] + holo-[ACP] + CO2 [RHEA:41836]
  tetradecanoyl-[ACP] + malonyl-[ACP] + H(+) = 3-oxohexadecanoyl-[ACP] + holo-[ACP] + CO2 [RHEA:41900]
  octanoyl-[ACP] + malonyl-[ACP] + H(+) = 3-oxodecanoyl-[ACP] + holo-[ACP] + CO2 [RHEA:41852]
  dodecanoyl-[ACP] + malonyl-[ACP] + H(+) = 3-oxotetradecanoyl-[ACP] + holo-[ACP] + CO2 [RHEA:41884]
  butanoyl-[ACP] + malonyl-[ACP] + H(+) = 3-oxohexanoyl-[ACP] + holo-[ACP] + CO2 [RHEA:41820]
  a 2,3-saturated acyl-[ACP] + NADP(+) = a (2E)-enoyl-[ACP] + NADPH + H(+) [RHEA:22564]
  (3R)-hydroxyhexadecanoyl-[ACP] = (2E)-hexadecenoyl-[ACP] + H2O [RHEA:41908]
  3-oxobutanoyl-[ACP] + NADPH + H(+) = (3R)-hydroxybutanoyl-[ACP] + NADP(+) [RHEA:41804]
  (3R)-hydroxyoctanoyl-[ACP] = (2E)-octenoyl-[ACP] + H2O [RHEA:41844]
  3-oxohexanoyl-[ACP] + NADPH + H(+) = (3R)-hydroxyhexanoyl-[ACP] + NADP(+) [RHEA:41824]
  hexadecanoyl-[ACP] + malonyl-[ACP] + H(+) = 3-oxooctadecanoyl-[ACP] + holo-[ACP] + CO2 [RHEA:41916]
  (3R)-hydroxytetradecanoyl-[ACP] = (2E)-tetradecenoyl-[ACP] + H2O [RHEA:41892]
  (3R)-hydroxybutanoyl-[ACP] = (2E)-butenoyl-[ACP] + H2O [RHEA:41808]
  (3R)-hydroxyhexanoyl-[ACP] = (2E)-hexenoyl-[ACP] + H2O [RHEA:41828]
  3-oxodecanoyl-[ACP] + NADPH + H(+) = (3R)-hydroxydecanoyl-[ACP] + NADP(+) [RHEA:41856]
  3-oxooctanoyl-[ACP] + NADPH + H(+) = (3R)-hydroxyoctanoyl-[ACP] + NADP(+) [RHEA:41840]
  3-oxohexadecanoyl-[ACP] + NADPH + H(+) = (3R)-hydroxyhexadecanoyl-[ACP] + NADP(+) [RHEA:41904]
  (2E)-butenoyl-[ACP] + NADPH + H(+) = butanoyl-[ACP] + NADP(+) [RHEA:41812]
  (3R)-hydroxydodecanoyl-[ACP] = (2E)-dodecenoyl-[ACP] + H2O [RHEA:41876]
  (2E)-hexenoyl-[ACP] + NADPH + H(+) = hexanoyl-[ACP] + NADP(+) [RHEA:41832]
  (2E)-hexadecenoyl-[ACP] + NADPH + H(+) = hexadecanoyl-[ACP] + NADP(+) [RHEA:41912]
  holo-[ACP] + acetyl-CoA = acetyl-[ACP] + CoA [RHEA:41788]
  hexadecanoyl-[ACP] + H2O = hexadecanoate + holo-[ACP] + H(+) [RHEA:41932]
  (2E)-decenoyl-[ACP] + NADPH + H(+) = decanoyl-[ACP] + NADP(+) [RHEA:41864]
  (2E)-dodecenoyl-[ACP] + NADPH + H(+) = dodecanoyl-[ACP] + NADP(+) [RHEA:41880]
  3-oxododecanoyl-[ACP] + NADPH + H(+) = (3R)-hydroxydodecanoyl-[ACP] + NADP(+) [RHEA:41872]
  tetradecanoyl-[ACP] + H2O = tetradecanoate + holo-[ACP] + H(+) [RHEA:30123]
  (2E)-octadecenoyl-[ACP] + NADPH + H(+) = octadecanoyl-[ACP] + NADP(+) [RHEA:41928]
  (2E)-tetradecenoyl-[ACP] + NADPH + H(+) = tetradecanoyl-[ACP] + NADP(+) [RHEA:41896]
  (2E)-octenoyl-[ACP] + NADPH + H(+) = octanoyl-[ACP] + NADP(+) [RHEA:41848]
  (3R)-hydroxyoctadecanoyl-[ACP] = (2E)-octadecenoyl-[ACP] + H2O [RHEA:41924]
  3-oxooctadecanoyl-[ACP] + NADPH + H(+) = (3R)-hydroxyoctadecanoyl-[ACP] + NADP(+) [RHEA:41920]
  acetyl-[ACP] + malonyl-[ACP] + H(+) = 3-oxobutanoyl-[ACP] + holo-[ACP] + CO2 [RHEA:41800]
  3-oxotetradecanoyl-[ACP] + NADPH + H(+) = (3R)-hydroxytetradecanoyl-[ACP] + NADP(+) [RHEA:41888]
Member: 3-hydroxyacyl-[acyl-carrier-protein] dehydratase (EC 4.2.1.59); 3-oxoacyl-[acyl-carrier-protein] reductase (EC 1.1.1.100); beta-ketoacyl-[acyl-carrier-protein] synthase I (EC 2.3.1.41); enoyl-[acyl-carrier-protein] reductase (NADPH, Re-specific) (EC 1.3.1.39); enoyl-[acyl-carrier-protein] reductase (EC 1.3.1.104); oleoyl-[acyl-carrier-protein] hydrolase (EC 3.1.2.14); [acyl-carrier-protein] S-acetyltransferase (EC 2.3.1.38). Genes: HCN44_003667 (A0A834XM34)
  a (3R)-hydroxyacyl-[ACP] = a (2E)-enoyl-[ACP] + H2O [RHEA:13097]
  (3R)-hydroxydecanoyl-[ACP] = (2E)-decenoyl-[ACP] + H2O [RHEA:41860]
  a (3R)-hydroxyacyl-[ACP] + NADP(+) = a 3-oxoacyl-[ACP] + NADPH + H(+) [RHEA:17397]
  a fatty acyl-[ACP] + malonyl-[ACP] + H(+) = a 3-oxoacyl-[ACP] + holo-[ACP] + CO2 [RHEA:22836]
  dodecanoyl-[ACP] + malonyl-[ACP] + H(+) = 3-oxotetradecanoyl-[ACP] + holo-[ACP] + CO2 [RHEA:41884]
  octanoyl-[ACP] + malonyl-[ACP] + H(+) = 3-oxodecanoyl-[ACP] + holo-[ACP] + CO2 [RHEA:41852]
  tetradecanoyl-[ACP] + malonyl-[ACP] + H(+) = 3-oxohexadecanoyl-[ACP] + holo-[ACP] + CO2 [RHEA:41900]
  hexanoyl-[ACP] + malonyl-[ACP] + H(+) = 3-oxooctanoyl-[ACP] + holo-[ACP] + CO2 [RHEA:41836]
  decanoyl-[ACP] + malonyl-[ACP] + H(+) = 3-oxododecanoyl-[ACP] + holo-[ACP] + CO2 [RHEA:41868]
  butanoyl-[ACP] + malonyl-[ACP] + H(+) = 3-oxohexanoyl-[ACP] + holo-[ACP] + CO2 [RHEA:41820]
  a 2,3-saturated acyl-[ACP] + NADP(+) = a (2E)-enoyl-[ACP] + NADPH + H(+) [RHEA:22564]
  (3R)-hydroxyhexadecanoyl-[ACP] = (2E)-hexadecenoyl-[ACP] + H2O [RHEA:41908]
  3-oxohexadecanoyl-[ACP] + NADPH + H(+) = (3R)-hydroxyhexadecanoyl-[ACP] + NADP(+) [RHEA:41904]
  (3R)-hydroxydodecanoyl-[ACP] = (2E)-dodecenoyl-[ACP] + H2O [RHEA:41876]
  (2E)-butenoyl-[ACP] + NADPH + H(+) = butanoyl-[ACP] + NADP(+) [RHEA:41812]
  (3R)-hydroxyhexanoyl-[ACP] = (2E)-hexenoyl-[ACP] + H2O [RHEA:41828]
  3-oxodecanoyl-[ACP] + NADPH + H(+) = (3R)-hydroxydecanoyl-[ACP] + NADP(+) [RHEA:41856]
  3-oxobutanoyl-[ACP] + NADPH + H(+) = (3R)-hydroxybutanoyl-[ACP] + NADP(+) [RHEA:41804]
  (3R)-hydroxybutanoyl-[ACP] = (2E)-butenoyl-[ACP] + H2O [RHEA:41808]
  (3R)-hydroxyoctanoyl-[ACP] = (2E)-octenoyl-[ACP] + H2O [RHEA:41844]
  3-oxohexanoyl-[ACP] + NADPH + H(+) = (3R)-hydroxyhexanoyl-[ACP] + NADP(+) [RHEA:41824]
  hexadecanoyl-[ACP] + malonyl-[ACP] + H(+) = 3-oxooctadecanoyl-[ACP] + holo-[ACP] + CO2 [RHEA:41916]
  (3R)-hydroxytetradecanoyl-[ACP] = (2E)-tetradecenoyl-[ACP] + H2O [RHEA:41892]
  3-oxooctanoyl-[ACP] + NADPH + H(+) = (3R)-hydroxyoctanoyl-[ACP] + NADP(+) [RHEA:41840]
  (2E)-tetradecenoyl-[ACP] + NADPH + H(+) = tetradecanoyl-[ACP] + NADP(+) [RHEA:41896]
  acetyl-[ACP] + malonyl-[ACP] + H(+) = 3-oxobutanoyl-[ACP] + holo-[ACP] + CO2 [RHEA:41800]
  3-oxotetradecanoyl-[ACP] + NADPH + H(+) = (3R)-hydroxytetradecanoyl-[ACP] + NADP(+) [RHEA:41888]
  3-oxododecanoyl-[ACP] + NADPH + H(+) = (3R)-hydroxydodecanoyl-[ACP] + NADP(+) [RHEA:41872]
  (2E)-octenoyl-[ACP] + NADPH + H(+) = octanoyl-[ACP] + NADP(+) [RHEA:41848]
  (3R)-hydroxyoctadecanoyl-[ACP] = (2E)-octadecenoyl-[ACP] + H2O [RHEA:41924]
  (2E)-decenoyl-[ACP] + NADPH + H(+) = decanoyl-[ACP] + NADP(+) [RHEA:41864]
  (2E)-dodecenoyl-[ACP] + NADPH + H(+) = dodecanoyl-[ACP] + NADP(+) [RHEA:41880]
  (2E)-octadecenoyl-[ACP] + NADPH + H(+) = octadecanoyl-[ACP] + NADP(+) [RHEA:41928]
  tetradecanoyl-[ACP] + H2O = tetradecanoate + holo-[ACP] + H(+) [RHEA:30123]
  (2E)-hexenoyl-[ACP] + NADPH + H(+) = hexanoyl-[ACP] + NADP(+) [RHEA:41832]
  (2E)-hexadecenoyl-[ACP] + NADPH + H(+) = hexadecanoyl-[ACP] + NADP(+) [RHEA:41912]
  3-oxooctadecanoyl-[ACP] + NADPH + H(+) = (3R)-hydroxyoctadecanoyl-[ACP] + NADP(+) [RHEA:41920]
  hexadecanoyl-[ACP] + H2O = hexadecanoate + holo-[ACP] + H(+) [RHEA:41932]
  holo-[ACP] + acetyl-CoA = acetyl-[ACP] + CoA [RHEA:41788]
Member: 3-hydroxyacyl-[acyl-carrier-protein] dehydratase (EC 4.2.1.59); 3-oxoacyl-[acyl-carrier-protein] reductase (EC 1.1.1.100); beta-ketoacyl-[acyl-carrier-protein] synthase I (EC 2.3.1.41); enoyl-[acyl-carrier-protein] reductase (NADPH, Re-specific) (EC 1.3.1.39); enoyl-[acyl-carrier-protein] reductase (EC 1.3.1.104); oleoyl-[acyl-carrier-protein] hydrolase (EC 3.1.2.14); [acyl-carrier-protein] S-acetyltransferase (EC 2.3.1.38). Genes: HCN44_003669 (A0A834XIV8)
  a (3R)-hydroxyacyl-[ACP] = a (2E)-enoyl-[ACP] + H2O [RHEA:13097]
  (3R)-hydroxydecanoyl-[ACP] = (2E)-decenoyl-[ACP] + H2O [RHEA:41860]
  a (3R)-hydroxyacyl-[ACP] + NADP(+) = a 3-oxoacyl-[ACP] + NADPH + H(+) [RHEA:17397]
  a fatty acyl-[ACP] + malonyl-[ACP] + H(+) = a 3-oxoacyl-[ACP] + holo-[ACP] + CO2 [RHEA:22836]
  dodecanoyl-[ACP] + malonyl-[ACP] + H(+) = 3-oxotetradecanoyl-[ACP] + holo-[ACP] + CO2 [RHEA:41884]
  tetradecanoyl-[ACP] + malonyl-[ACP] + H(+) = 3-oxohexadecanoyl-[ACP] + holo-[ACP] + CO2 [RHEA:41900]
  hexanoyl-[ACP] + malonyl-[ACP] + H(+) = 3-oxooctanoyl-[ACP] + holo-[ACP] + CO2 [RHEA:41836]
  decanoyl-[ACP] + malonyl-[ACP] + H(+) = 3-oxododecanoyl-[ACP] + holo-[ACP] + CO2 [RHEA:41868]
  octanoyl-[ACP] + malonyl-[ACP] + H(+) = 3-oxodecanoyl-[ACP] + holo-[ACP] + CO2 [RHEA:41852]
  butanoyl-[ACP] + malonyl-[ACP] + H(+) = 3-oxohexanoyl-[ACP] + holo-[ACP] + CO2 [RHEA:41820]
  a 2,3-saturated acyl-[ACP] + NADP(+) = a (2E)-enoyl-[ACP] + NADPH + H(+) [RHEA:22564]
  (3R)-hydroxyhexadecanoyl-[ACP] = (2E)-hexadecenoyl-[ACP] + H2O [RHEA:41908]
  (3R)-hydroxydodecanoyl-[ACP] = (2E)-dodecenoyl-[ACP] + H2O [RHEA:41876]
  3-oxohexadecanoyl-[ACP] + NADPH + H(+) = (3R)-hydroxyhexadecanoyl-[ACP] + NADP(+) [RHEA:41904]
  (3R)-hydroxyoctanoyl-[ACP] = (2E)-octenoyl-[ACP] + H2O [RHEA:41844]
  3-oxobutanoyl-[ACP] + NADPH + H(+) = (3R)-hydroxybutanoyl-[ACP] + NADP(+) [RHEA:41804]
  (3R)-hydroxyhexanoyl-[ACP] = (2E)-hexenoyl-[ACP] + H2O [RHEA:41828]
  3-oxodecanoyl-[ACP] + NADPH + H(+) = (3R)-hydroxydecanoyl-[ACP] + NADP(+) [RHEA:41856]
  3-oxohexanoyl-[ACP] + NADPH + H(+) = (3R)-hydroxyhexanoyl-[ACP] + NADP(+) [RHEA:41824]
  hexadecanoyl-[ACP] + malonyl-[ACP] + H(+) = 3-oxooctadecanoyl-[ACP] + holo-[ACP] + CO2 [RHEA:41916]
  (3R)-hydroxybutanoyl-[ACP] = (2E)-butenoyl-[ACP] + H2O [RHEA:41808]
  (3R)-hydroxytetradecanoyl-[ACP] = (2E)-tetradecenoyl-[ACP] + H2O [RHEA:41892]
  (2E)-butenoyl-[ACP] + NADPH + H(+) = butanoyl-[ACP] + NADP(+) [RHEA:41812]
  3-oxooctanoyl-[ACP] + NADPH + H(+) = (3R)-hydroxyoctanoyl-[ACP] + NADP(+) [RHEA:41840]
  (2E)-decenoyl-[ACP] + NADPH + H(+) = decanoyl-[ACP] + NADP(+) [RHEA:41864]
  (2E)-dodecenoyl-[ACP] + NADPH + H(+) = dodecanoyl-[ACP] + NADP(+) [RHEA:41880]
  acetyl-[ACP] + malonyl-[ACP] + H(+) = 3-oxobutanoyl-[ACP] + holo-[ACP] + CO2 [RHEA:41800]
  3-oxotetradecanoyl-[ACP] + NADPH + H(+) = (3R)-hydroxytetradecanoyl-[ACP] + NADP(+) [RHEA:41888]
  (2E)-tetradecenoyl-[ACP] + NADPH + H(+) = tetradecanoyl-[ACP] + NADP(+) [RHEA:41896]
  hexadecanoyl-[ACP] + H2O = hexadecanoate + holo-[ACP] + H(+) [RHEA:41932]
  (2E)-octadecenoyl-[ACP] + NADPH + H(+) = octadecanoyl-[ACP] + NADP(+) [RHEA:41928]
  3-oxooctadecanoyl-[ACP] + NADPH + H(+) = (3R)-hydroxyoctadecanoyl-[ACP] + NADP(+) [RHEA:41920]
  3-oxododecanoyl-[ACP] + NADPH + H(+) = (3R)-hydroxydodecanoyl-[ACP] + NADP(+) [RHEA:41872]
  holo-[ACP] + acetyl-CoA = acetyl-[ACP] + CoA [RHEA:41788]
  (2E)-octenoyl-[ACP] + NADPH + H(+) = octanoyl-[ACP] + NADP(+) [RHEA:41848]
  (3R)-hydroxyoctadecanoyl-[ACP] = (2E)-octadecenoyl-[ACP] + H2O [RHEA:41924]
  (2E)-hexenoyl-[ACP] + NADPH + H(+) = hexanoyl-[ACP] + NADP(+) [RHEA:41832]
  (2E)-hexadecenoyl-[ACP] + NADPH + H(+) = hexadecanoyl-[ACP] + NADP(+) [RHEA:41912]
  tetradecanoyl-[ACP] + H2O = tetradecanoate + holo-[ACP] + H(+) [RHEA:30123]
Member: 3-hydroxyacyl-[acyl-carrier-protein] dehydratase (EC 4.2.1.59); 3-oxoacyl-[acyl-carrier-protein] reductase (EC 1.1.1.100); beta-ketoacyl-[acyl-carrier-protein] synthase I (EC 2.3.1.41); enoyl-[acyl-carrier-protein] reductase (NADPH, Re-specific) (EC 1.3.1.39); enoyl-[acyl-carrier-protein] reductase (EC 1.3.1.104); oleoyl-[acyl-carrier-protein] hydrolase (EC 3.1.2.14); [acyl-carrier-protein] S-acetyltransferase (EC 2.3.1.38). Genes: HCN44_003668 (A0A834XLZ3)
  a (3R)-hydroxyacyl-[ACP] = a (2E)-enoyl-[ACP] + H2O [RHEA:13097]
  (3R)-hydroxydecanoyl-[ACP] = (2E)-decenoyl-[ACP] + H2O [RHEA:41860]
  a (3R)-hydroxyacyl-[ACP] + NADP(+) = a 3-oxoacyl-[ACP] + NADPH + H(+) [RHEA:17397]
  a fatty acyl-[ACP] + malonyl-[ACP] + H(+) = a 3-oxoacyl-[ACP] + holo-[ACP] + CO2 [RHEA:22836]
  tetradecanoyl-[ACP] + malonyl-[ACP] + H(+) = 3-oxohexadecanoyl-[ACP] + holo-[ACP] + CO2 [RHEA:41900]
  decanoyl-[ACP] + malonyl-[ACP] + H(+) = 3-oxododecanoyl-[ACP] + holo-[ACP] + CO2 [RHEA:41868]
  octanoyl-[ACP] + malonyl-[ACP] + H(+) = 3-oxodecanoyl-[ACP] + holo-[ACP] + CO2 [RHEA:41852]
  hexanoyl-[ACP] + malonyl-[ACP] + H(+) = 3-oxooctanoyl-[ACP] + holo-[ACP] + CO2 [RHEA:41836]
  dodecanoyl-[ACP] + malonyl-[ACP] + H(+) = 3-oxotetradecanoyl-[ACP] + holo-[ACP] + CO2 [RHEA:41884]
  butanoyl-[ACP] + malonyl-[ACP] + H(+) = 3-oxohexanoyl-[ACP] + holo-[ACP] + CO2 [RHEA:41820]
  a 2,3-saturated acyl-[ACP] + NADP(+) = a (2E)-enoyl-[ACP] + NADPH + H(+) [RHEA:22564]
  (3R)-hydroxyhexadecanoyl-[ACP] = (2E)-hexadecenoyl-[ACP] + H2O [RHEA:41908]
  (3R)-hydroxyhexanoyl-[ACP] = (2E)-hexenoyl-[ACP] + H2O [RHEA:41828]
  3-oxodecanoyl-[ACP] + NADPH + H(+) = (3R)-hydroxydecanoyl-[ACP] + NADP(+) [RHEA:41856]
  (3R)-hydroxybutanoyl-[ACP] = (2E)-butenoyl-[ACP] + H2O [RHEA:41808]
  3-oxohexanoyl-[ACP] + NADPH + H(+) = (3R)-hydroxyhexanoyl-[ACP] + NADP(+) [RHEA:41824]
  hexadecanoyl-[ACP] + malonyl-[ACP] + H(+) = 3-oxooctadecanoyl-[ACP] + holo-[ACP] + CO2 [RHEA:41916]
  (3R)-hydroxydodecanoyl-[ACP] = (2E)-dodecenoyl-[ACP] + H2O [RHEA:41876]
  (3R)-hydroxytetradecanoyl-[ACP] = (2E)-tetradecenoyl-[ACP] + H2O [RHEA:41892]
  (3R)-hydroxyoctanoyl-[ACP] = (2E)-octenoyl-[ACP] + H2O [RHEA:41844]
  3-oxohexadecanoyl-[ACP] + NADPH + H(+) = (3R)-hydroxyhexadecanoyl-[ACP] + NADP(+) [RHEA:41904]
  (2E)-butenoyl-[ACP] + NADPH + H(+) = butanoyl-[ACP] + NADP(+) [RHEA:41812]
  3-oxobutanoyl-[ACP] + NADPH + H(+) = (3R)-hydroxybutanoyl-[ACP] + NADP(+) [RHEA:41804]
  3-oxooctanoyl-[ACP] + NADPH + H(+) = (3R)-hydroxyoctanoyl-[ACP] + NADP(+) [RHEA:41840]
  3-oxooctadecanoyl-[ACP] + NADPH + H(+) = (3R)-hydroxyoctadecanoyl-[ACP] + NADP(+) [RHEA:41920]
  hexadecanoyl-[ACP] + H2O = hexadecanoate + holo-[ACP] + H(+) [RHEA:41932]
  holo-[ACP] + acetyl-CoA = acetyl-[ACP] + CoA [RHEA:41788]
  (2E)-hexenoyl-[ACP] + NADPH + H(+) = hexanoyl-[ACP] + NADP(+) [RHEA:41832]
  (2E)-hexadecenoyl-[ACP] + NADPH + H(+) = hexadecanoyl-[ACP] + NADP(+) [RHEA:41912]
  tetradecanoyl-[ACP] + H2O = tetradecanoate + holo-[ACP] + H(+) [RHEA:30123]
  3-oxododecanoyl-[ACP] + NADPH + H(+) = (3R)-hydroxydodecanoyl-[ACP] + NADP(+) [RHEA:41872]
  acetyl-[ACP] + malonyl-[ACP] + H(+) = 3-oxobutanoyl-[ACP] + holo-[ACP] + CO2 [RHEA:41800]
  3-oxotetradecanoyl-[ACP] + NADPH + H(+) = (3R)-hydroxytetradecanoyl-[ACP] + NADP(+) [RHEA:41888]
  (2E)-decenoyl-[ACP] + NADPH + H(+) = decanoyl-[ACP] + NADP(+) [RHEA:41864]
  (2E)-dodecenoyl-[ACP] + NADPH + H(+) = dodecanoyl-[ACP] + NADP(+) [RHEA:41880]
  (2E)-octenoyl-[ACP] + NADPH + H(+) = octanoyl-[ACP] + NADP(+) [RHEA:41848]
  (3R)-hydroxyoctadecanoyl-[ACP] = (2E)-octadecenoyl-[ACP] + H2O [RHEA:41924]
  (2E)-tetradecenoyl-[ACP] + NADPH + H(+) = tetradecanoyl-[ACP] + NADP(+) [RHEA:41896]
  (2E)-octadecenoyl-[ACP] + NADPH + H(+) = octadecanoyl-[ACP] + NADP(+) [RHEA:41928]
Member: very-long-chain (3R)-3-hydroxyacyl-CoA dehydratase (EC 4.2.1.134). Genes: HCN44_005668 (A0A834Y2E9), HCN44_009328 (A0A834Y4G8), HCN44_002176 (A0A835CUV3)
  a very-long-chain (3R)-3-hydroxyacyl-CoA = a very-long-chain (2E)-enoyl-CoA + H2O [RHEA:45812]
Other members. Genes: HCN44_007123 (A0A834XKD2), HCN44_007467 (A0A834XLN1), HCN44_007179 (A0A834XP43), HCN44_001464 (A0A834XVV5), HCN44_007129 (A0A835CMU6)

Pathway: fatty acid biosynthesis (lipid metabolism) in Aphidius gifuensis.
